MapMan bin: Amino acid metabolism > biosynthesis > shikimate family > tryptophan
Species: Schrenkiella parvula
Database: MapMan bin assignment (PLAZA 5.0)
Identifier: 4.1.5.3
Parent bin: Amino acid metabolism > biosynthesis > shikimate family
Child terms with annotated genes: Amino acid metabolism > biosynthesis > shikimate family > tryptophan > anthranilate synthase heterodimer (3); Amino acid metabolism > biosynthesis > shikimate family > tryptophan > anthranilate phosphoribosyltransferase (1); Amino acid metabolism > biosynthesis > shikimate family > tryptophan > phosphoribosyanthranilate isomerase (1); Amino acid metabolism > biosynthesis > shikimate family > tryptophan > indole-3-glycerol phosphate synthase (2); Amino acid metabolism > biosynthesis > shikimate family > tryptophan > tryptophan synthase heterodimer (4)

Amino acid metabolism > biosynthesis > shikimate family > tryptophan > anthranilate synthase heterodimer (3):
Sp1g23070, Sp6g37170, Sp4g12410

Amino acid metabolism > biosynthesis > shikimate family > tryptophan > anthranilate phosphoribosyltransferase (1):
- Sp6g26300

Amino acid metabolism > biosynthesis > shikimate family > tryptophan > phosphoribosyanthranilate isomerase (1):
- Sp6g37270

Amino acid metabolism > biosynthesis > shikimate family > tryptophan > indole-3-glycerol phosphate synthase (2):
- Sp3g23210
- Sp2g18590

Amino acid metabolism > biosynthesis > shikimate family > tryptophan > tryptophan synthase heterodimer (4):
- Sp6g16750
- Sp5g07810
- Sp6g02520
- Sp7g25040
